UDP-N-acetyl-alpha-D-glucosamine biosynthesis in Balaeniceps rex

Class: Nucleotide-sugar biosynthesis. Proteins placed by automatic annotation (unreviewed entries).

Sub-pathway: N-acetyl-alpha-D-glucosamine 1-phosphate from alpha-D-glucosamine 6-phosphate (route I)
Step 1 of 2: glucosamine-phosphate N-acetyltransferase (EC 2.3.1.4). Genes: Gnpnat1 (BALREX_R06624, A0A7L2U9H1)
  D-glucosamine 6-phosphate + acetyl-CoA = N-acetyl-D-glucosamine 6-phosphate + CoA + H(+) [RHEA:10292]
Step 2 of 2: phosphoacetylglucosamine mutase (EC 5.4.2.3). Genes: Pgm3 (BALREX_R12145, A0A7L2U088)
  N-acetyl-alpha-D-glucosamine 1-phosphate = N-acetyl-D-glucosamine 6-phosphate [RHEA:23804]
